Tricarboxylic acid cycle in Maribacter hydrothermalis

Class: Carbohydrate metabolism. Proteins placed by automatic annotation (unreviewed entries).

Sub-pathway: (S)-malate from fumarate
Step 1 of 1: fumarate hydratase (EC 4.2.1.2). Genes: fumC (A9200_14960, A0A1B7ZCN2)
  (S)-malate = fumarate + H2O [RHEA:12460]

Sub-pathway: isocitrate from oxaloacetate
Step 1 of 2: citrate synthase (unknown stereospecificity) (EC 2.3.3.16); citrate (Si)-synthase (EC 2.3.3.1). Genes: A9200_15480 (A0A1B7ZC71)
  oxaloacetate + acetyl-CoA + H2O = citrate + CoA + H(+) [RHEA:16845]
Step 2 of 2: aconitate hydratase (EC 4.2.1.3). Genes: A9200_09755 (A0A1B7Z2B6)
  citrate = D-threo-isocitrate [RHEA:10336]

Sub-pathway: succinate from succinyl-CoA (ligase route)
Step 1 of 1: succinate--CoA ligase (ADP-forming) (EC 6.2.1.5); succinate--CoA ligase (GDP-forming) (EC 6.2.1.4). Genes: sucC (A9200_09240, A0A1B7Z1Q9), sucD (A9200_05370, A0A1B7Z8N6)
  succinate + ATP + CoA = succinyl-CoA + ADP + phosphate [RHEA:17661]
  GTP + succinate + CoA = succinyl-CoA + GDP + phosphate [RHEA:22120]
